Pathway: Glyoxylate and dicarboxylate metabolism - Neisseria lactamica
KEGG pathway nla00630
Organism: Neisseria lactamica (Prokaryotes > Bacteria > Betaproteobacteria > Neisseria)
Projected from a reference pathway through KEGG orthologs, so not all of it need apply to this organism.
Class: Metabolism > Carbohydrate metabolism

[Reactions]
  2-Phosphoglycolate => Glycolate. 2-Phosphoglycolate + H2O <=> Glycolate + Orthophosphate (R01334, EC 3.1.3.18). Catalysed by phosphoglycolate phosphatase: NLA_17730, NLA_7950.
  Hydrogen peroxide => Oxygen. 2 Hydrogen peroxide <=> Oxygen + 2 H2O (R00009, EC 1.11.1.6). Catalysed by catalase: katA (NLA_1790).
  Glycine => L-Serine. 5,10-Methylenetetrahydrofolate + Glycine + H2O <=> Tetrahydrofolate + L-Serine (R00945, EC 2.1.2.1). Catalysed by glycine hydroxymethyltransferase: glyA (NLA_9410).
  Hydroxypyruvate => D-Glycerate. D-Glycerate + NAD+ <=> Hydroxypyruvate + NADH + H+ (R01388, EC 1.1.1.29). Catalysed by glycerate dehydrogenase: NLA_0030.
  Glycine => Ammonia. Glycine + Tetrahydrofolate + NAD+ <=> 5,10-Methylenetetrahydrofolate + Ammonia + CO2 + NADH + H+ (R01221, EC 1.4.1.27). Catalysed by glycine cleavage system P protein (glycine dehydrogenase): gcvP (NLA_6060); dihydrolipoyl dehydrogenase: lpdA (NLA_11770), lpdA3 (NLA_13040), lpdA2 (NLA_13130); glycine cleavage system T protein (aminomethyltransferase): gcvT (NLA_16600); glycine cleavage system H protein: gcvH (NLA_16590).
  Acetyl-CoA + Oxaloacetate <=> Citrate. Citrate + CoA <=> Acetyl-CoA + H2O + Oxaloacetate (R00351, EC 2.3.3.1). Catalysed by citrate synthase: gltA (NLA_13070).
  Citrate <=> cis-Aconitate. Citrate <=> cis-Aconitate + H2O (R01325, EC 4.2.1.3). Catalysed by aconitate hydratase 2 / 2-methylisocitrate dehydratase: acnB (NLA_7110).
  cis-Aconitate <=> Isocitrate. Isocitrate <=> cis-Aconitate + H2O (R01900, EC 4.2.1.3). Catalysed by aconitate hydratase 2 / 2-methylisocitrate dehydratase: acnB.
  Glycolaldehyde <=> Glycolate. Glycolaldehyde + NAD+ + H2O <=> Glycolate + NADH + H+ (R01333, EC 1.2.1.21). Catalysed by lactaldehyde dehydrogenase / glycolaldehyde dehydrogenase: aldA (NLA_19110).
  Glycolate <=> Glyoxylate. Glycolate + NAD+ <=> Glyoxylate + NADH + H+ (R00717, EC 1.1.1.29). Catalysed by glycerate dehydrogenase: NLA_0030.
  L-Glutamate => L-Glutamine. ATP + L-Glutamate + Ammonia <=> ADP + Orthophosphate + L-Glutamine (R00253, EC 6.3.1.2). Catalysed by glutamine synthetase: glnA (NLA_4200).
  4-Hydroxy-2-oxoglutarate <=> Pyruvate + Glyoxylate (R00470, EC 4.1.3.42). Catalysed by 2-dehydro-3-deoxyphosphogluconate aldolase / (4S)-4-hydroxy-2-oxoglutarate aldolase: eda (NLA_9240).

[Compounds on the reference map, across all species]
Oxygen; CO2; Ammonia; Pyruvate; Acetyl-CoA; L-Glutamate; 2-Oxoglutarate; Hydrogen peroxide; Acetate; Oxaloacetate; Glycine; Succinate; Glyoxylate; L-Aspartate; Formate; L-Glutamine; L-Serine; Succinyl-CoA; Propanoyl-CoA; Glycerone phosphate; Butanoyl-CoA; (S)-Malate; Citrate; Glycolate; Hydroxypyruvate; 3-Phospho-D-glycerate; Oxalate; D-Glycerate; Glycolaldehyde; Isocitrate; Oxalyl-CoA; Acetoacetyl-CoA; cis-Aconitate; meso-Tartaric acid; 2-Phospho-D-glycerate; (S)-Methylmalonyl-CoA; Formyl-CoA; Crotonoyl-CoA; Pentanoyl-CoA; (R,R)-Tartaric acid; Dihydroxyfumarate; 2-Phosphoglycolate; 4-Hydroxy-2-oxoglutarate; 2-Hydroxy-3-oxopropanoate; D-Ribulose 1,5-bisphosphate; (R)-Methylmalonyl-CoA; Ethylene glycol; Mesaconate; 3-Ethylmalate; 3-Oxalomalate; 3-Propylmalate; Formyl phosphate; 2-Hydroxy-3-oxoadipate; 2-Hydroxy-3-oxosuccinate; trans-2,3-Epoxysuccinate; (R)-3-Hydroxybutanoyl-CoA; L-threo-3-Methylaspartate; L-Malyl-CoA; Iminoaspartate; L-erythro-3-Methylmalyl-CoA; 2-Methylfumaryl-CoA; N-Formylderivatives; (2S)-Ethylmalonyl-CoA; (2S)-Methylsuccinyl-CoA; D-erythro-3-Hydroxyaspartate; (2R)-Ethylmalonyl-CoA; D-Ribulose 1-phosphate

[Modules complete in this genome]
  Glycine cleavage system (M00621)

[Related pathways]
  Glycolysis / Gluconeogenesis; Citrate cycle (TCA cycle); Pentose phosphate pathway; Fatty acid degradation; Purine metabolism; Alanine, aspartate and glutamate metabolism; Glycine, serine and threonine metabolism; Cysteine and methionine metabolism; Pyruvate metabolism; Carbon fixation by Calvin cycle; Vitamin B6 metabolism; Nitrogen metabolism
